Acarbose and validamycin biosynthesis - Flammeovirga sp. MY04
KEGG pathway flm00525
Organism: Flammeovirga sp. MY04 (Prokaryotes > Bacteria > Bacteroidota > Flammeovirga)
Genes are placed on KEGG's reference pathway by orthology. The organism may not use every step.
Class: Metabolism > Biosynthesis of other secondary metabolites

## Reactions
D-Glucose 1-phosphate => dTDP-glucose. dTTP + D-Glucose 1-phosphate <=> Diphosphate + dTDP-glucose (R02328, EC 2.7.7.24). Catalysed by glucose-1-phosphate thymidylyltransferase: MY04_0045, MY04_1175, rfbA (MY04_2877).
dTDP-glucose => dTDP-4-oxo-6-deoxy-D-glucose. dTDP-glucose <=> dTDP-4-oxo-6-deoxy-D-glucose + H2O (R06513, EC 4.2.1.46). Catalysed by dTDP-glucose 4,6-dehydratase: rfbB (MY04_2874), MY04_3377.
